A KEGG organism pathway
Organism: Canis lupus familiaris (dog) (Eukaryotes > Animals > Mammals > Carnivora) (part 2 of 2)
The steps and any description are KEGG's general ones. This genome's genes are matched to them by orthology.

[Genes]
NDUFV2 (480204): NADH dehydrogenase [ubiquinone] flavoprotein 2 [K03943; EC 7.1.1.2]
NDUFV3 (478421): NADH dehydrogenase [ubiquinone] flavoprotein 3, mitochondrial isoform X1 [K03944]
102154025: NADH dehydrogenase (ubiquinone) 1 alpha subcomplex subunit 1 [K03945]
NDUFA1 (102154035): NADH dehydrogenase [ubiquinone] 1 alpha subcomplex subunit 1 [K03945]
106557778: NADH dehydrogenase (ubiquinone) 1 alpha subcomplex subunit 1 [K03945]
481033: NADH dehydrogenase (ubiquinone) 1 alpha subcomplex subunit 1 [K03945]
NDUFA2 (478032): NADH dehydrogenase [ubiquinone] 1 alpha subcomplex subunit 2 isoform X1 [K03946]
100855914: NADH dehydrogenase (ubiquinone) 1 alpha subcomplex subunit 3 [K03947]
102151506: NADH dehydrogenase (ubiquinone) 1 alpha subcomplex subunit 3 [K03947]
100682956: NADH dehydrogenase (ubiquinone) 1 alpha subcomplex subunit 4 [K03948]
100684768: NADH dehydrogenase (ubiquinone) 1 alpha subcomplex subunit 4 [K03948]
100686889: NADH dehydrogenase (ubiquinone) 1 alpha subcomplex subunit 4 [K03948]
100688724: NADH dehydrogenase (ubiquinone) 1 alpha subcomplex subunit 4 [K03948]
COXFA4 (100856334): cytochrome c oxidase subunit NDUFA4 [K03948]
119874008: NADH dehydrogenase (ubiquinone) 1 alpha subcomplex subunit 4 [K03948]
COXFA4L2 (607407): NADH dehydrogenase [ubiquinone] 1 alpha subcomplex subunit 4-like 2 isoform X2 [K03948]
100683951: NADH dehydrogenase (ubiquinone) 1 alpha subcomplex subunit 5 [K03949]
100688835: NADH dehydrogenase (ubiquinone) 1 alpha subcomplex subunit 5 [K03949]
119870103: NADH dehydrogenase (ubiquinone) 1 alpha subcomplex subunit 5 [K03949]
NDUFA5 (475214): NADH dehydrogenase [ubiquinone] 1 alpha subcomplex subunit 5 [K03949]
NDUFA6 (474483): NADH dehydrogenase [ubiquinone] 1 alpha subcomplex subunit 6 [K03950]
NDUFA7 (476722): NADH dehydrogenase [ubiquinone] 1 alpha subcomplex subunit 7 [K03951]
NDUFA8 (480741): NADH dehydrogenase [ubiquinone] 1 alpha subcomplex subunit 8 [K03952]
NDUFA9 (477718): NADH dehydrogenase [ubiquinone] 1 alpha subcomplex subunit 9, mitochondrial [K03953]
NDUFA10 (608244): NADH dehydrogenase [ubiquinone] 1 alpha subcomplex subunit 10 isoform X1 [K03954]
100683682: NADH dehydrogenase (ubiquinone) 1 alpha/beta subcomplex 1, acyl-carrier protein [K03955]
NDUFAB1 (479805): acyl carrier protein, mitochondrial [K03955]
NDUFA11 (476735): NADH dehydrogenase [ubiquinone] 1 alpha subcomplex subunit 11 [K03956]
111096466: NADH dehydrogenase (ubiquinone) 1 beta subcomplex subunit 1 [K03957]
NDUFB2 (100683846): NADH dehydrogenase [ubiquinone] 1 beta subcomplex subunit 2, mitochondrial [K03958]
NDUFB3 (100855975): NADH dehydrogenase [ubiquinone] 1 beta subcomplex subunit 3 isoform X2 [K03959]
NDUFB4 (478577): NADH dehydrogenase [ubiquinone] 1 beta subcomplex subunit 4 [K03960]
102154590: NADH dehydrogenase (ubiquinone) 1 beta subcomplex subunit 5 [K03961]
NDUFB5 (478639): NADH dehydrogenase [ubiquinone] 1 beta subcomplex subunit 5, mitochondrial [K03961]
NDUFB6 (100687033): NADH dehydrogenase [ubiquinone] 1 beta subcomplex subunit 6 [K03962]
NDUFB7 (476686): NADH dehydrogenase [ubiquinone] 1 beta subcomplex subunit 7 [K03963]
NDUFB8 (477798): NADH dehydrogenase [ubiquinone] 1 beta subcomplex subunit 8, mitochondrial [K03964]
NDUFB9 (475094): NADH dehydrogenase [ubiquinone] 1 beta subcomplex subunit 9 isoform X1 [K03965]
NDUFB10 (479887): NADH dehydrogenase [ubiquinone] 1 beta subcomplex subunit 10 [K03966]
NDUFC1 (607943): NADH dehydrogenase [ubiquinone] 1 subunit C1, mitochondrial [K03967]
NDUFC2 (476794): NADH dehydrogenase [ubiquinone] 1 subunit C2 [K03968]
CHRM1 (483776): muscarinic acetylcholine receptor M1 isoform X1 [K04129]
CHRM3 (403827): cholinergic receptor, muscarinic 3 [K04131]
CHRM5 (487472): cholinergic receptor, muscarinic 5 [K04133]
GPR37 (482275): prosaposin receptor GPR37 [K04243]
PPP3CA (403486): serine/threonine-protein phosphatase 2B catalytic subunit alpha isoform [K04348; EC 3.1.3.16]
PPP3CB (479248): serine/threonine-protein phosphatase 2B catalytic subunit beta isoform isoform X1 [K04348; EC 3.1.3.16]
PPP3CC (609027): serine/threonine-protein phosphatase 2B catalytic subunit gamma isoform isoform X3 [K04348; EC 3.1.3.16]
BDNF (403461): brain-derived neurotrophic factor precursor [K04355]
BRAF (475526): serine/threonine-protein kinase B-raf isoform X1 [K04365; EC 2.7.11.1]
RAF1 (484648): RAF proto-oncogene serine/threonine-protein kinase isoform X1 [K04366; EC 2.7.11.1]
MAP2K1 (478347): dual specificity mitogen-activated protein kinase kinase 1 [K04368; EC 2.7.12.2]
MAP2K2 (611939): dual specificity mitogen-activated protein kinase kinase 2 [K04369; EC 2.7.12.2]
MAPK3 (100855877): mitogen-activated protein kinase 3 [K04371; EC 2.7.11.24]
MAPK1 (477575): mitogen-activated protein kinase 1 [K04371; EC 2.7.11.24]
MAPK3 (479790): mitogen-activated protein kinase 3 [K04371; EC 2.7.11.24]
ATF4 (474503): cyclic AMP-dependent transcription factor ATF-4 [K04374]
MAPT (480488): microtubule-associated protein tau [K04380]
IL1A (403782): interleukin-1 alpha [K04383]
AXIN2 (490903): axin-2 isoform X1 [K04385]
FASLG (442968): tumor necrosis factor ligand superfamily member 6 [K04389]
FAS (486469): tumor necrosis factor receptor superfamily member 6 isoform X2 [K04390]
RAC1 (403955): ras-related C3 botulinum toxin substrate 1 precursor [K04392]
CASP7 (486896): caspase-7 isoform X1 [K04397; EC 3.4.22.60]
CASP8 (488473): caspase-8 [K04398; EC 3.4.22.61]
CASP9 (487432): caspase-9 [K04399; EC 3.4.22.62]
MAP3K10 (484504): mitogen-activated protein kinase kinase kinase 10 isoform X1 [K04418; EC 2.7.11.25]
MAP3K5 (476215): mitogen-activated protein kinase kinase kinase 5 [K04426; EC 2.7.11.25]
MAP2K7 (485004): dual specificity mitogen-activated protein kinase kinase 7 isoform X1 [K04431; EC 2.7.12.2]
MAP2K3 (489547): dual specificity mitogen-activated protein kinase kinase 3 [K04432; EC 2.7.12.2]
MAP2K6 (480454): dual specificity mitogen-activated protein kinase kinase 6 isoform X1 [K04433; EC 2.7.12.2]
MAPK9 (474652): mitogen-activated protein kinase 9 isoform X4 [K04440; EC 2.7.11.24]
MAPK8 (477746): mitogen-activated protein kinase 8 isoform X1 [K04440; EC 2.7.11.24]
MAPK10 (478464): mitogen-activated protein kinase 10 isoform X1 [K04440; EC 2.7.11.24]
MAPK14 (403856): mitogen-activated protein kinase 14 [K04441; EC 2.7.11.24]
MAPK11 (607019): mitogen-activated protein kinase 11 isoform X2 [K04441; EC 2.7.11.24]
MAPK12 (607023): mitogen-activated protein kinase 12 isoform X1 [K04441; EC 2.7.11.24]
MAPK13 (612821): mitogen-activated protein kinase 13 [K04441; EC 2.7.11.24]
DDIT3 (607439): DNA damage-inducible transcript 3 protein [K04452]
PSEN1 (403408): presenilin-1 isoform 1 [K04505; EC 3.4.23.-]
CAMK2B (482687): calcium/calmodulin-dependent protein kinase type II subunit beta isoform X1 [K04515; EC 2.7.11.17]
CAMK2G (489050): calcium/calmodulin-dependent protein kinase type II subunit gamma isoform X1 [K04515; EC 2.7.11.17]
CAMK2D (610764): calcium/calmodulin-dependent protein kinase type II subunit delta isoform X2 [K04515; EC 2.7.11.17]
CAMK2A (612941): calcium/calmodulin-dependent protein kinase type II subunit alpha isoform X1 [K04515; EC 2.7.11.17]
IL1B (403974): interleukin-1 beta [K04519]
APP (403407): amyloid-beta A4 protein isoform APP-770 precursor [K04520]
PSEN2 (490382): presenilin-2 [K04522; EC 3.4.23.-]
SNCA (478478): alpha-synuclein isoform X5 [K04528]
HTT (479074): huntingtin isoform X2 [K04533]
102155658: ubiquitin-conjugating enzyme E2 L3-like [K04552; EC 2.3.2.23]
UBE2L3 (477572): ubiquitin-conjugating enzyme E2 L3 isoform X2 [K04552; EC 2.3.2.23]
UBE2L6 (475967): ubiquitin/ISG15-conjugating enzyme E2 L6 isoform X2 [K04553; EC 2.3.2.23]
UBE2J2 (606935): ubiquitin-conjugating enzyme E2 J2 [K04554; EC 2.3.2.23]
UBE2G2 (611581): ubiquitin-conjugating enzyme E2 G2 isoform X3 [K04555; EC 2.3.2.23]
PRKN (612316): E3 ubiquitin-protein ligase parkin isoform X1 [K04556; EC 2.3.2.31]
SEPTIN5 (486419): septin-5 isoform X1 [K04557]
SNCAIP (481479): synphilin-1 [K04558]
HIP1 (489814): huntingtin-interacting protein 1 isoform X2 [K04559]
STX1A (100855965): syntaxin-1A isoform X1 [K04560]
SOD1 (403559): superoxide dismutase [Cu-Zn] [K04565; EC 1.15.1.1]
CCS (442988): copper chaperone for superoxide dismutase [K04569]
BCL2L1 (403618): bcl-2-like protein 1 [K04570]
NEFL (100856220): LOW QUALITY PROTEIN: neurofilament light polypeptide [K04572]
NEFM (486111): neurofilament medium polypeptide isoform X2 [K04573]
NEFH (442940): neurofilament heavy polypeptide [K04574]
ALS2 (100856109): alsin isoform X1 [K04575]
GRM1 (484024): metabotropic glutamate receptor 1 isoform X2 [K04603]
GRM5 (485146): metabotropic glutamate receptor 5 isoform X1 [K04604]
GNAQ (403928): guanine nucleotide-binding protein G(q) subunit alpha [K04634]
IFT57 (478553): intraflagellar transport protein 57 homolog [K04638]
HAP1 (607751): huntingtin-associated protein 1 isoform X2 [K04647]
DCTN1 (483106): dynactin subunit 1 isoform X4 [K04648]
BID (100683675): BH3-interacting domain death agonist isoform X1 [K04726]
RELA (483729): transcription factor p65 isoform X2 [K04735]
CASP12 (479458): caspase-12 [K04741; EC 3.4.22.-]
CHRNA7 (488696): neuronal acetylcholine receptor subunit alpha-7 isoform X2 [K04809]
CACNA1B (480660): voltage-dependent N-type calcium channel subunit alpha-1B isoform X1 [K04849]
CACNA1C (403516): voltage-dependent L-type calcium channel subunit alpha-1C isoform X17 [K04850]
CACNA1D (484724): voltage-dependent L-type calcium channel subunit alpha-1D isoform X15 [K04851]
CACNA1F (480915): voltage-dependent L-type calcium channel subunit alpha-1F isoform X1 [K04853]
CACNA1S (490244): voltage-dependent L-type calcium channel subunit alpha-1S isoform X2 [K04857]
ITPR1 (476548): inositol 1,4,5-trisphosphate receptor type 1 isoform X1 [K04958]
ITPR2 (486628): inositol 1,4,5-trisphosphate receptor type 2 isoform X2 [K04959]
ITPR3 (481746): inositol 1,4,5-trisphosphate receptor type 3 isoform X1 [K04960]
RYR1 (606491): ryanodine receptor 1 [K04961]
RYR2 (403615): ryanodine receptor 2 isoform X1 [K04962]
RYR3 (100686627): ryanodine receptor 3 isoform X1 [K04963]
TRPC3 (483844): short transient receptor potential channel 3 isoform X5 [K04966]
SLC6A3 (609304): sodium-dependent dopamine transporter [K05036]
TNFRSF1B (487437): tumor necrosis factor receptor superfamily member 1B isoform X2 [K05141]
GRIA1 (489168): glutamate receptor 1 isoform X4 [K05197]
GRIA2 (482667): glutamate receptor 2 isoform X1 [K05198]
GRIA3 (492110): glutamate receptor 3 isoform X1 [K05199]
GRIA4 (489427): glutamate receptor 4 isoform X8 [K05200]
GRIN1 (494007): glutamate receptor ionotropic, NMDA 1 precursor [K05208]
GRIN2A (490012): glutamate receptor ionotropic, NMDA 2A [K05209]
GRIN2B (494009): glutamate receptor ionotropic, NMDA 2B precursor [K05210]
GRIN2C (483302): glutamate receptor ionotropic, NMDA 2C isoform X1 [K05211]
GRIN2D (484405): glutamate receptor ionotropic, NMDA 2D [K05212]
IL6 (403985): interleukin-6 precursor [K05405]
TBK1 (481145): serine/threonine-protein kinase TBK1 isoform X2 [K05410; EC 2.7.11.10]
CSF1 (611795): macrophage colony-stimulating factor 1 isoform X4 [K05453]
UCHL1 (479098): ubiquitin carboxyl-terminal hydrolase isozyme L1 [K05611; EC 3.4.19.12]
PRNP (485783): major prion protein precursor [K05634]
PINK1 (100688445): serine/threonine-protein kinase PINK1, mitochondrial [K05688; EC 2.7.11.1]
ATP2A2 (403878): sarcoplasmic/endoplasmic reticulum calcium ATPase 2 [K05853; EC 7.2.2.10]
ATP2A1 (479797): sarcoplasmic/endoplasmic reticulum calcium ATPase 1 isoform X1 [K05853; EC 7.2.2.10]
ATP2A3 (491437): sarcoplasmic/endoplasmic reticulum calcium ATPase 3 isoform X1 [K05853; EC 7.2.2.10]
PLCB2 (100856190): 1-phosphatidylinositol 4,5-bisphosphate phosphodiesterase beta-2 isoform X1 [K05858; EC 3.1.4.11]
PLCB3 (476034): 1-phosphatidylinositol 4,5-bisphosphate phosphodiesterase beta-3 isoform X2 [K05858; EC 3.1.4.11]
PLCB4 (477160): 1-phosphatidylinositol 4,5-bisphosphate phosphodiesterase beta-4 isoform X1 [K05858; EC 3.1.4.11]
PLCB1 (485773): 1-phosphatidylinositol 4,5-bisphosphate phosphodiesterase beta-1 isoform X1 [K05858; EC 3.1.4.11]
102152873: LOW QUALITY PROTEIN: voltage-dependent anion-selective channel protein 1-like [K05862]
VDAC1 (474681): voltage-dependent anion-selective channel protein 1 [K05862]
SLC25A4 (475630): ADP/ATP translocase 1 [K05863]
SLC25A6 (480830): ADP/ATP translocase 3 [K05863]
SLC25A31 (483832): ADP/ATP translocase 4 [K05863]
SLC25A5 (492093): ADP/ATP translocase 2 [K05863]
PPID (475481): peptidyl-prolyl cis-trans isomerase D [K05864; EC 5.2.1.8]
MFN2 (487439): mitofusin-2 [K06030; EC 3.6.5.-]
PPP3R2 (610453): calcineurin subunit B type 2 isoform X5 [K06268]
PPP3R1 (612559): calcineurin subunit B type 1 isoform X2 [K06268]
ADRM1 (100855986): proteasomal ubiquitin receptor ADRM1 isoform X1 [K06691]
PSMD9 (477467): 26S proteasome non-ATPase regulatory subunit 9 [K06693]
MTOR (478232): serine/threonine-protein kinase mTOR isoform X5 [K07203; EC 2.7.11.1]
TUBA5 (100855995): tubulin alpha-8 chain-like isoform X3 [K07374]
TUBA1C (100856405): tubulin alpha-1C chain [K07374]
106557476: tubulin alpha-1A chain [K07374]
119866377: tubulin alpha-1B chain [K07374]
477570: tubulin alpha-3 chain [K07374]
TUBA4A (478918): tubulin alpha-4A chain isoform X2 [K07374]
TUBA8 (486762): tubulin alpha-8 chain isoform X12 [K07374]
TUBAL3 (487148): tubulin alpha chain-like 3 [K07374]
608051: tubulin alpha-3 chain [K07374]
610636: tubulin alpha-1B chain isoform X2 [K07374]
TUBB4A (100855815): tubulin beta-4A chain isoform X1 [K07375]
TUBB4B (102153202): tubulin beta-4B chain isoform X2 [K07375]
TUBB3 (102154194): tubulin beta-3 chain [K07375]
TUBB (474830): tubulin beta chain [K07375]
TUBB2A (478701): tubulin beta-2A chain [K07375]
478702: tubulin beta-2B chain [K07375]
TUBB6 (480213): tubulin beta-6 chain [K07375]
TUBB1 (485950): tubulin beta-1 chain [K07375]
491231: LOW QUALITY PROTEIN: tubulin beta chain [K07375]
PRPH (477618): peripherin isoform X1 [K07607]
KRAS (403871): GTPase KRas isoform X1 [K07827]
NRAS (403872): GTPase NRas [K07828]
RAB1A (403774): ras-related protein Rab-1A [K07874]
RAB5A (404008): ras-related protein Rab-5A [K07887]
RAB8A (403773): ras-related protein Rab-8A [K07901]
RAB39B (100684215): ras-related protein Rab-39B [K07925]
ULK2 (489525): serine/threonine-protein kinase ULK2 isoform X8 [K08269; EC 2.7.11.1]
ATG13 (483632): autophagy-related protein 13 isoform X1 [K08331]
PIK3R4 (477064): phosphoinositide 3-kinase regulatory subunit 4 [K08333; EC 2.7.11.1]
BECN1 (480513): beclin-1 isoform X1 [K08334]
BECN2 (490371): beclin-2 isoform X1 [K08334]
HTRA2 (475782): serine protease HTRA2, mitochondrial [K08669; EC 3.4.21.108]
HSD17B10 (480930): 3-hydroxyacyl-CoA dehydrogenase type-2 [K08683; EC 1.1.1.35, 1.1.1.178]
100689004: cytochrome c [K08738]
CYCS (475258): cytochrome c [K08738]
UBB (479513): polyubiquitin-B [K08770]
UBC (610457): polyubiquitin-C [K08770]
LRRK2 (486608): leucine-rich repeat serine/threonine-protein kinase 2 [K08844; EC 2.7.11.1]
ARAF (491857): serine/threonine-protein kinase A-Raf [K08845; EC 2.7.11.1]
ERN1 (610766): serine/threonine-protein kinase/endoribonuclease IRE1 isoform X6 [K08852; EC 2.7.11.1, 3.1.26.-]
EIF2AK3 (475756): eukaryotic translation initiation factor 2-alpha kinase 3 isoform X2 [K08860; EC 2.7.11.1]
CSNK1A1 (479331): casein kinase I isoform X2 [K08957; EC 2.7.11.1]
CSNK1E (474510): casein kinase I isoform X1 [K08960; EC 2.7.11.1]
XBP1 (477532): LOW QUALITY PROTEIN: X-box-binding protein 1 [K09027]
ATF6 (488660): cyclic AMP-dependent transcription factor ATF-6 alpha isoform X1 [K09054]
TRAP1 (102153194): heat shock protein 75 kDa, mitochondrial [K09488]
HSPA5 (480726): endoplasmic reticulum chaperone BiP [K09490; EC 5.6.1.10]
PPIF (610502): peptidyl-prolyl cis-trans isomerase F, mitochondrial [K09565; EC 5.2.1.8]
KIF5B (100855651): kinesin-1 heavy chain isoform X1 [K10396; EC 5.6.1.3]
KIF5A (474416): kinesin heavy chain isoform X1 [K10396; EC 5.6.1.3]
KIF5C (476144): kinesin heavy chain [K10396; EC 5.6.1.3]
KLC1 (100855591): kinesin light chain 1 isoform X10 [K10407]
KLC4 (474909): kinesin light chain 4 [K10407]
KLC2 (483715): kinesin light chain 2 [K10407]
KLC3 (484448): kinesin light chain 3 isoform X1 [K10407]
DNAH8 (474895): dynein heavy chain 8, axonemal isoform X5 [K10408]
DNAH6 (475774): dynein heavy chain 6, axonemal [K10408]
DNAH17 (475921): dynein heavy chain 17, axonemal isoform X2 [K10408]
DNAH1 (476598): dynein heavy chain 1, axonemal [K10408]
DNAH14 (480114): dynein heavy chain 14, axonemal isoform X3 [K10408]
DNAH11 (482346): LOW QUALITY PROTEIN: dynein heavy chain 11, axonemal [K10408]
DNAH12 (484715): LOW QUALITY PROTEIN: dynein heavy chain 12, axonemal isoform X1 [K10408]
DNAH10 (486244): dynein heavy chain 10, axonemal isoform X8 [K10408]
DNAH7 (488452): dynein heavy chain 7, axonemal [K10408]
DNAH2 (489480): dynein heavy chain 2, axonemal isoform X1 [K10408]
DNAH9 (489507): dynein heavy chain 9, axonemal [K10408]
DNAH3 (489981): dynein heavy chain 3, axonemal isoform X8 [K10408]
DNAH5 (606983): dynein heavy chain 5, axonemal [K10408]
DNAI1 (474749): dynein intermediate chain 1, axonemal isoform X2 [K10409]
DNALI1 (482473): axonemal dynein light intermediate polypeptide 1 isoform X2 [K10410]
DNAL1 (610370): dynein light chain 1, axonemal [K10411]
DNAL4 (474505): dynein light chain 4, axonemal isoform X2 [K10412]
DCTN2 (474415): dynactin subunit 2 isoform X1 [K10424]
474547: LOW QUALITY PROTEIN: dynactin subunit 2-like [K10424]
611471: LOW QUALITY PROTEIN: dynactin subunit 2-like [K10424]
DCTN3 (474750): dynactin subunit 3 isoform X2 [K10425]
DCTN4 (479326): dynactin subunit 4 isoform X1 [K10426]
DCTN5 (479804): dynactin subunit 5 isoform X1 [K10427]
DCTN6 (475600): dynactin subunit 6 isoform X1 [K10428]
MAP1LC3A (477201): microtubule-associated proteins 1A/1B light chain 3A [K10435]
MAP1LC3B (479619): microtubule-associated proteins 1A/1B light chain 3B isoform X1 [K10435]
MAP1LC3C (611659): microtubule-associated proteins 1A/1B light chain 3C [K10435]
UBE2G1 (100685242): ubiquitin-conjugating enzyme E2 G1 isoform X1 [K10575; EC 2.3.2.23]
UBE2J1 (474993): ubiquitin-conjugating enzyme E2 J1 [K10578; EC 2.3.2.23]
UBA7 (608118): ubiquitin-like modifier-activating enzyme 7 isoform X1 [K10698; EC 6.2.1.45]
VAPB (477274): vesicle-associated membrane protein-associated protein B/C isoform X8 [K10707]
SEM1 (608719): 26S proteasome complex subunit SEM1 [K10881]
DNAI2 (483284): dynein intermediate chain 2, axonemal [K11143]
NDUFB11 (480894): NADH dehydrogenase [ubiquinone] 1 beta subcomplex subunit 11, mitochondrial [K11351]
NDUFA12 (475428): NADH dehydrogenase [ubiquinone] 1 alpha subcomplex subunit 12 [K11352]
NDUFA13 (476659): NADH dehydrogenase [ubiquinone] 1 alpha subcomplex subunit 13 [K11353]
TOMM40L (609819): mitochondrial import receptor subunit TOM40B isoform X2 [K11518]
TOMM40 (611055): mitochondrial import receptor subunit TOM40 homolog [K11518]
DERL1 (475086): derlin-1 isoform X1 [K11519]
CDK5R1 (491154): cyclin-dependent kinase 5 activator 1 [K11716]
DLG4 (489462): disks large homolog 4 isoform X1 [K11828]
100687064: LOW QUALITY PROTEIN: ataxin-3 isoform X6 [K11863; EC 3.4.22.-]
ATXN3 (480229): LOW QUALITY PROTEIN: ataxin-3 [K11863; EC 3.4.22.-]
PTGS2 (442942): prostaglandin G/H synthase 2 precursor [K11987; EC 1.14.99.1]
CHMP2B (487675): charged multivesicular body protein 2b [K12192]
TANK (608092): TRAF family member-associated NF-kappa-B activator [K12650]
FUS (100856381): RNA-binding protein FUS isoform X1 [K13098]
NOS1 (477498): nitric oxide synthase, brain [K13240; EC 1.14.13.39]
NOS2 (403822): nitric oxide synthase 2, inducible [K13241; EC 1.14.13.39]
VCP (481590): transitional endoplasmic reticulum ATPase [K13525]
BAK1 (481744): bcl-2 homologous antagonist/killer [K14021]
SQSTM1 (481459): sequestosome-1 isoform X4 [K14381]
VDAC2 (479255): voltage-dependent anion-selective channel protein 2 isoform X1 [K15040]
VDAC3 (606963): voltage-dependent anion-selective channel protein 3 isoform 1 [K15041]
PDYN (485808): proenkephalin-B [K15840]
ACTR1A (403791): alpha-centractin [K16575]
ACTR1B (611680): beta-centractin isoform X2 [K16575]
ACTR10 (480337): actin-related protein 10 [K16576]
RB1CC1 (477876): RB1-inducible coiled-coil protein 1 isoform X1 [K17589]
ZFYVE1 (490768): zinc finger FYVE domain-containing protein 1 isoform X3 [K17603]
ATG14 (490704): beclin 1-associated autophagy-related key regulator [K17889]
ATG2B (480428): autophagy-related protein 2 homolog B isoform X1 [K17906]
ATG2A (483756): autophagy-related protein 2 homolog A isoform X2 [K17906]
WIPI1 (490899): WD repeat domain phosphoinositide-interacting protein 1 isoform X2 [K17908]
WIPI2 (608721): WD repeat domain phosphoinositide-interacting protein 2 isoform X8 [K17908]
AMBRA1 (483634): activating molecule in BECN1-regulated autophagy protein 1 isoform X1 [K17985]
SPG11 (100856719): spatacsin isoform X1 [K19026]
PRKCG (100855828): protein kinase C gamma type [K19663; EC 2.7.11.13]
AGER (403168): receptor for advanced glycosylation end products [K19722]
ATG101 (486535): autophagy-related protein 101 [K19730]
OPTN (478003): optineurin isoform X1 [K19946]
SIGMAR1 (481587): sigma non-opioid intracellular receptor 1 isoform X2 [K20719]
MCU (489042): calcium uniporter protein, mitochondrial isoform X1 [K20858]
NRBF2 (479220): nuclear receptor-binding factor 2 isoform X2 [K21246]
MFN1 (488086): mitofusin-1 [K21356; EC 3.6.5.-]
ULK1 (477437): serine/threonine-protein kinase ULK1 isoform X3 [K21357; EC 2.7.11.1]
CYBB (491825): cytochrome b-245, beta polypeptide [K21421; EC 1.-.-.-]
NOX4 (485144): NADPH oxidase 4 [K21423; EC 1.6.3.-]
FIG4 (475023): phosphatidylinositol 3,5-bisphosphate 5-phosphatase [K22913; EC 3.1.3.-]
TARDBP (478234): TAR DNA-binding protein 43 isoform X1 [K23600]
C9orf72 (481569): guanine nucleotide exchange C9orf72 homolog [K23609]
WDR41 (610498): WD repeat-containing protein 41 isoform X3 [K23610]
ATXN1 (488232): ataxin-1 [K23616]
ATXN1L (489725): ataxin-1 [K23616]
ATXN2 (486270): ataxin-2 isoform X1 [K23625]
ATXN2L (489951): ataxin-2-like protein isoform X3 [K23625]
SPTBN2 (483706): spectrin beta chain, non-erythrocytic 2 isoform X2 [K23932]

Name of this pathway: Pathways of neurodegeneration - multiple diseases - Canis lupus familiaris (dog)
KEGG pathway cfa05022
